One subsystem of AGORA2 Capnocytophaga sp oral taxon 329 str F0087, a genome-scale metabolic model of Capnocytophaga sp oral taxon 329 str F0087, version 2.01: 18 reactions and 2 genes.

- L-alanyl-L-aspartate + H2O <=> L-alanine + L-aspartate in the cytosol. Hydrolysis of L-alanyl-L-aspartate (EC 3.4.11.23), encoded by HMPREF9074_RS08015 or HMPREF9074_RS03755. MetaNetX MNXR63966.
- L-alanyl-L-glutamine + H2O <=> L-alanine + L-glutamine in the cytosol. Hydrolysis of L-alanyl-L-glutamine (EC 3.4.11.23), encoded by HMPREF9074_RS08015 or HMPREF9074_RS03755. MetaNetX MNXR63967.
- L-alanyl-L-glutamate + H2O <=> L-alanine + L-glutamate in the cytosol. Hydrolysis of L-alanyl-L-glutamate (EC 3.4.11.23), encoded by HMPREF9074_RS08015 or HMPREF9074_RS03755. MetaNetX MNXR46338.
- L-alanylglycine + H2O <=> L-alanine + Glycine in the cytosol. Hydrolysis of L-alanylglycine (EC 3.4.11.23), encoded by HMPREF9074_RS08015 or HMPREF9074_RS03755. MetaNetX MNXR63968.
- L-alanyl-L-histidine + H2O <=> L-alanine + L-histidine in the cytosol. Hydrolysis of L-alanyl-L-histidine (EC 3.4.11.23), encoded by HMPREF9074_RS08015 or HMPREF9074_RS03755. MetaNetX MNXR63969.
- L-alanyl-L-leucine + H2O <=> L-alanine + L-leucine in the cytosol. Hydrolysis of L-alanyl-L-leucine (EC 3.4.11.23), encoded by HMPREF9074_RS08015 or HMPREF9074_RS03755. MetaNetX MNXR14387.
- L-alanyl-L-threonine + H2O <=> L-alanine + L-threonine in the cytosol. Hydrolysis of L-alanyl-L-threonine (EC 3.4.11.23), encoded by HMPREF9074_RS08015 or HMPREF9074_RS03755. MetaNetX MNXR80879.
- H2O + L-methionyl-L-alanine <=> L-alanine + L-methionine in the cytosol. Hydrolysis of L-methionyl-L-alanine (EC 3.4.11.23), encoded by HMPREF9074_RS08015 or HMPREF9074_RS03755. MetaNetX MNXR80876.
- Glycyl-L-methionine + H2O <=> Glycine + L-methionine in the cytosol. Hydrolysis of Glycyl-L-methionine (EC 3.4.11.23), encoded by HMPREF9074_RS08015 or HMPREF9074_RS03755. MetaNetX MNXR63965.
- Glycyl-L-asparagine + H2O <=> L-asparagine + Glycine in the cytosol. Hydrolysis of Glycyl-L-asparagine (EC 3.4.11.23), encoded by HMPREF9074_RS08015 or HMPREF9074_RS03755. MetaNetX MNXR63971.
- Glycyl-L-aspartate + H2O <=> L-aspartate + Glycine in the cytosol. Hydrolysis of Glycyl-L-aspartate (EC 3.4.11.23), encoded by HMPREF9074_RS08015 or HMPREF9074_RS03755. MetaNetX MNXR63975.
- Glycyl-L-glutamine + H2O <=> L-glutamine + Glycine in the cytosol. Hydrolysis of Glycyl-L-glutamine (EC 3.4.11.23), encoded by HMPREF9074_RS08015 or HMPREF9074_RS03755. MetaNetX MNXR63972.
- Glycyl-L-glutamate + H2O <=> L-glutamate + Glycine in the cytosol. Hydrolysis of Glycyl-L-glutamate (EC 3.4.11.23), encoded by HMPREF9074_RS08015 or HMPREF9074_RS03755. MetaNetX MNXR63973.
- Glycylleucine + H2O <=> Glycine + L-leucine in the cytosol. Hydrolysis of Glycylleucine (EC 3.4.11.2), encoded by HMPREF9074_RS08015 or HMPREF9074_RS03755. MetaNetX MNXR100349.
- Glycylphenylalanine + H2O <=> Glycine + L-phenylalanine in the cytosol. Hydrolysis of Glycylphenylalanine (EC 3.4.11.2), encoded by HMPREF9074_RS08015 or HMPREF9074_RS03755. MetaNetX MNXR100357.
- Glycylproline + H2O <=> Glycine + L-proline in the cytosol. Hydrolysis of Prolylglycine (EC 3.4.13.18), encoded by HMPREF9074_RS08015 or HMPREF9074_RS03755. MetaNetX MNXR100360.
- Glycyl-L-tyrosine + H2O <=> Glycine + L-tyrosine in the cytosol. Hydrolysis of Glycyl-L-tyrosine (EC 3.4.11.23), encoded by HMPREF9074_RS08015 or HMPREF9074_RS03755. MetaNetX MNXR29607.
- Gly-Cys + H2O => L-cysteine + Glycine in the cytosol. Gly-Cys aminopeptidase, encoded by HMPREF9074_RS08015 or HMPREF9074_RS03755. MetaNetX MNXR29604.

Subsystem: Peptide metabolism